Organism: Arabidopsis halleri
Source: PlantRegMap (part 1 of 5)
Method: promoter scan with the factor's binding motif, no further support

Genes with the motif in their promoter (7323):
Araha.15933s0003, Araha.1918s0011, Araha.48377s0003, Araha.3597s0015, Araha.63350s0001, Araha.2717s0007, Araha.3226s0008, Araha.5353s0003, Araha.2672s0001, Araha.9852s0011, Araha.21185s0006, Araha.4940s0016, Araha.15560s0002, Araha.3403s0045, Araha.67809s0003, Araha.0337s0001, Araha.46962s0001, Araha.66627s0001, Araha.1135s0006, Araha.13677s0001, Araha.6629s0005, Araha.7513s0013, Araha.1272s0007, Araha.9920s0003, Araha.6605s0005,
Araha.5929s0003, Araha.30828s0012, Araha.1164s0005, Araha.2177s0019, Araha.7517s0017, Araha.39079s0001, Araha.2031s0004, Araha.9570s0001, Araha.22117s0003, Araha.11126s0002, Araha.37560s0001, Araha.4309s0010, Araha.4729s0001, Araha.11737s0019, Araha.13267s0008, Araha.1623s0011, Araha.0009s0006, Araha.11040s0002, Araha.14319s0014, Araha.10914s0001, Araha.41733s0002, Araha.25327s0007, Araha.5534s0013, Araha.3415s0002, Araha.6034s0001,
Araha.5287s0001, Araha.25299s0001, Araha.18704s0004, Araha.12291s0001, Araha.29571s0001, Araha.21147s0012, Araha.2754s0006, Araha.12732s0012, Araha.27096s0003, Araha.5140s0001, Araha.0317s0001, Araha.1252s0004, Araha.53962s0001, Araha.3822s0003, Araha.6365s0014, Araha.11754s0001, Araha.25874s0010, Araha.30213s0007, Araha.58822s0002, Araha.0086s0001, Araha.7485s0001, Araha.26165s0001, Araha.39640s0002, Araha.11756s0376, Araha.0632s0006,
Araha.7109s0006, Araha.10017s0001, Araha.23055s0001, Araha.0351s0003, Araha.5498s0012, Araha.12281s0004, Araha.3199s0015, Araha.13125s0001, Araha.4496s0004, Araha.19350s0002, Araha.34103s0001, Araha.13019s0002, Araha.48664s0001, Araha.9925s0005, Araha.19188s0002, Araha.3224s0012, Araha.15831s0005, Araha.0064s0001, Araha.16775s0004, Araha.6463s0003, Araha.9655s0001, Araha.4092s0001, Araha.3015s0002, Araha.21283s0002, Araha.6257s0007,
Araha.1089s0005, Araha.66707s0001, Araha.25676s0007, Araha.4189s0003, Araha.1140s0002, Araha.10973s0008, Araha.5007s0005, Araha.9818s0008, Araha.4744s0006, Araha.1329s0007, Araha.9925s0011, Araha.28187s0001, Araha.5004s0005, Araha.5052s0013, Araha.6436s0002, Araha.19449s0005, Araha.12428s0007, Araha.3093s0010, Araha.14540s0004, Araha.31379s0005, Araha.2224s0004, Araha.2234s0005, Araha.1735s0007, Araha.3365s0013, Araha.12732s0004,
Araha.25336s0004, Araha.0407s0002, Araha.2773s0007, Araha.30425s0001, Araha.12028s0002, Araha.2989s0002, Araha.13825s0005, Araha.40600s0003, Araha.1325s0001, Araha.2031s0005, Araha.4194s0002, Araha.7904s0002, Araha.5052s0011, Araha.0746s0006, Araha.0374s0003, Araha.9925s0006, Araha.11211s0003, Araha.29022s0001, Araha.0303s0010, Araha.16220s0005, Araha.6915s0004, Araha.21506s0006, Araha.27401s0002, Araha.24820s0007, Araha.22795s0002,
Araha.6635s0003, Araha.7279s0001, Araha.13178s0010, Araha.0569s0005, Araha.3403s0016, Araha.21335s0004, Araha.7406s0022, Araha.3806s0014, Araha.64432s0001, Araha.12162s0003, Araha.10371s0005, Araha.4066s0002, Araha.11756s0274, Araha.4378s0001, Araha.14169s0011, Araha.24635s0002, Araha.4504s0004, Araha.16357s0001, Araha.3727s0001, Araha.5682s0001, Araha.3018s0001, Araha.33141s0001, Araha.20492s0002, Araha.18993s0004, Araha.10656s0014,
Araha.8331s0001, Araha.68329s0001, Araha.3105s0031, Araha.3331s0001, Araha.38526s0002, Araha.19790s0004, Araha.16901s0001, Araha.5715s0008, Araha.2152s0023, Araha.2716s0009, Araha.1975s0002, Araha.23344s0001, Araha.1635s0002, Araha.2501s0001, Araha.1373s0005, Araha.14454s0005, Araha.6334s0005, Araha.0550s0016, Araha.5742s0002, Araha.6463s0002, Araha.48637s0001, Araha.2597s0025, Araha.7389s0002, Araha.17306s0003, Araha.4056s0010,
Araha.33049s0006, Araha.1584s0002, Araha.12581s0001, Araha.10440s0003, Araha.6365s0013, Araha.14170s0001, Araha.37537s0003, Araha.11551s0022, Araha.0306s0005, Araha.12397s0001, Araha.14803s0002, Araha.11383s0003, Araha.1382s0001, Araha.1832s0012, Araha.7168s0001, Araha.2506s0008, Araha.5052s0024, Araha.25686s0001, Araha.8816s0002, Araha.1929s0002, Araha.22620s0002, Araha.19731s0002, Araha.16647s0002, Araha.6424s0005, Araha.13516s0001,
Araha.3093s0012, Araha.14473s0010, Araha.18846s0002, Araha.4851s0001, Araha.4092s0015, Araha.20713s0006, Araha.6022s0007, Araha.14721s0001, Araha.7837s0013, Araha.0838s0007, Araha.0863s0011, Araha.14754s0003, Araha.28394s0007, Araha.10136s0008, Araha.11357s0009, Araha.5667s0005, Araha.1277s0002, Araha.4582s0001, Araha.13924s0011, Araha.49751s0001, Araha.45364s0001, Araha.21708s0002, Araha.6928s0005, Araha.17797s0002, Araha.8689s0025,
Araha.65480s0002, Araha.4189s0009, Araha.22442s0003, Araha.6094s0001, Araha.4280s0009, Araha.21110s0001, Araha.3067s0007, Araha.0330s0005, Araha.3669s0001, Araha.27955s0001, Araha.0018s0028, Araha.3403s0008, Araha.18004s0016, Araha.30133s0002, Araha.2722s0012, Araha.12364s0004, Araha.11781s0001, Araha.0971s0013, Araha.3224s0014, Araha.1323s0017, Araha.23081s0003, Araha.19466s0006, Araha.43278s0001, Araha.4531s0018, Araha.16649s0003,
Araha.0746s0005, Araha.1735s0005, Araha.0276s0003, Araha.3451s0023, Araha.5644s0002, Araha.1510s0002, Araha.24257s0004, Araha.10415s0011, Araha.55974s0001, Araha.1971s0006, Araha.9585s0004, Araha.9379s0010, Araha.32864s0001, Araha.27173s0007, Araha.32703s0004, Araha.4429s0005, Araha.25327s0008, Araha.3644s0008, Araha.2210s0014, Araha.38138s0003, Araha.18703s0002, Araha.6196s0009, Araha.7998s0002, Araha.4507s0011, Araha.46820s0001,
Araha.59871s0001, Araha.20457s0002, Araha.15353s0003, Araha.30462s0001, Araha.9010s0003, Araha.51494s0006, Araha.14473s0005, Araha.39991s0004, Araha.2193s0005, Araha.12604s0001, Araha.5909s0001, Araha.12632s0014, Araha.2817s0010, Araha.4685s0004, Araha.11735s0008, Araha.4280s0011, Araha.2754s0003, Araha.2177s0014, Araha.18479s0005, Araha.17508s0002, Araha.17306s0004, Araha.6196s0003, Araha.32801s0005, Araha.9810s0008, Araha.0395s0005,
Araha.19350s0010, Araha.10203s0003, Araha.9312s0001, Araha.11756s0010, Araha.3199s0002, Araha.0354s0001, Araha.26360s0002, Araha.3859s0001, Araha.4629s0003, Araha.0395s0010, Araha.23810s0007, Araha.60507s0002, Araha.2717s0002, Araha.17019s0002, Araha.7894s0001, Araha.25081s0003, Araha.12053s0013, Araha.6761s0010, Araha.10564s0007, Araha.27173s0004, Araha.2296s0018, Araha.12985s0012, Araha.30910s0002, Araha.26152s0003, Araha.26847s0001,
Araha.2687s0004, Araha.6174s0014, Araha.2561s0009, Araha.15811s0010, Araha.4820s0015, Araha.4629s0011, Araha.12445s0004, Araha.1940s0002, Araha.57432s0001, Araha.33776s0001, Araha.39076s0001, Araha.10825s0001, Araha.1811s0002, Araha.12575s0005, Araha.0549s0002, Araha.11828s0003, Araha.51820s0001, Araha.2541s0003, Araha.16804s0006, Araha.8526s0009, Araha.1298s0015, Araha.0395s0006, Araha.6052s0011, Araha.9757s0003, Araha.37234s0007,
Araha.36101s0002, Araha.50049s0001, Araha.2192s0001, Araha.13125s0003, Araha.2687s0003, Araha.9757s0001, Araha.10772s0005, Araha.5184s0005, Araha.19411s0003, Araha.4571s0001, Araha.1197s0010, Araha.12759s0005, Araha.8849s0002, Araha.7528s0001, Araha.10709s0005, Araha.8830s0002, Araha.9535s0002, Araha.2504s0005, Araha.2756s0002, Araha.24867s0004, Araha.3205s0014, Araha.1578s0022, Araha.22099s0002, Araha.56811s0001, Araha.1545s0007,
Araha.9128s0006, Araha.39155s0001, Araha.4834s0002, Araha.15845s0002, Araha.1329s0014, Araha.1578s0014, Araha.4260s0002, Araha.3789s0002, Araha.67361s0002, Araha.11097s0009, Araha.4889s0001, Araha.17178s0005, Araha.24076s0003, Araha.0947s0002, Araha.4820s0021, Araha.40396s0002, Araha.35044s0003, Araha.2292s0011, Araha.13825s0002, Araha.3398s0002, Araha.3282s0007, Araha.0971s0004, Araha.5264s0001, Araha.19953s0005, Araha.2505s0001,
Araha.4706s0038, Araha.9897s0002, Araha.3284s0013, Araha.14295s0002, Araha.49438s0001, Araha.40385s0003, Araha.3433s0002, Araha.67868s0002, Araha.24158s0011, Araha.35944s0001, Araha.11433s0001, Araha.21708s0001, Araha.1857s0002, Araha.1909s0001, Araha.11756s0001, Araha.1610s0007, Araha.9836s0007, Araha.43826s0001, Araha.12210s0003, Araha.10628s0002, Araha.4747s0009, Araha.12581s0006, Araha.43354s0001, Araha.7109s0021, Araha.9925s0008,
Araha.2588s0001, Araha.0602s0001, Araha.4629s0001, Araha.18459s0011, Araha.38704s0001, Araha.2287s0005, Araha.4414s0020, Araha.12871s0001, Araha.3495s0002, Araha.24867s0014, Araha.0529s0002, Araha.3974s0013, Araha.24854s0001, Araha.14723s0006, Araha.2722s0017, Araha.4235s0010, Araha.6761s0005, Araha.5551s0003, Araha.9006s0002, Araha.2490s0003, Araha.3403s0043, Araha.13820s0004, Araha.19602s0001, Araha.13651s0003, Araha.12544s0002,
Araha.42842s0003, Araha.35641s0001, Araha.12759s0004, Araha.2177s0007, Araha.27603s0001, Araha.1407s0046, Araha.7885s0002, Araha.14319s0012, Araha.10347s0002, Araha.16916s0001, Araha.16153s0004, Araha.1786s0017, Araha.28244s0002, Araha.0018s0023, Araha.37142s0001, Araha.2490s0025, Araha.3199s0009, Araha.2506s0010, Araha.4996s0007, Araha.1545s0002, Araha.11242s0013, Araha.19779s0002, Araha.18842s0010, Araha.16425s0001, Araha.10294s0009,
Araha.23368s0011, Araha.10862s0003, Araha.1503s0015, Araha.12204s0005, Araha.36839s0001, Araha.9128s0004, Araha.17172s0002, Araha.1412s0006, Araha.3362s0007, Araha.0620s0009, Araha.11735s0002, Araha.11551s0020, Araha.9672s0001, Araha.8674s0013, Araha.15647s0001, Araha.14446s0002, Araha.5856s0004, Araha.10203s0006, Araha.24677s0006, Araha.8967s0005, Araha.8671s0009, Araha.5052s0023, Araha.12205s0001, Araha.2147s0002, Araha.20986s0004,
Araha.16799s0001, Araha.7400s0005, Araha.48500s0006, Araha.66892s0001, Araha.4851s0004, Araha.24158s0005, Araha.28159s0001, Araha.10007s0012, Araha.6847s0002, Araha.0146s0003, Araha.8106s0001, Araha.39644s0001, Araha.11756s0160, Araha.7900s0016, Araha.0971s0016, Araha.5814s0003, Araha.13311s0002, Araha.14454s0001, Araha.0091s0014, Araha.0152s0005, Araha.12291s0005, Araha.60968s0001, Araha.4363s0001, Araha.18865s0002, Araha.1329s0003,
Araha.56808s0001, Araha.5497s0006, Araha.4365s0002, Araha.3091s0003, Araha.23986s0002, Araha.6257s0008, Araha.25758s0001, Araha.10896s0003, Araha.71653s0002, Araha.15021s0003, Araha.12575s0006, Araha.10463s0002, Araha.1146s0002, Araha.45542s0001, Araha.3696s0002, Araha.7834s0009, Araha.3845s0007, Araha.17454s0016, Araha.7640s0006, Araha.9941s0007, Araha.12397s0018, Araha.12015s0001, Araha.4414s0019, Araha.9642s0001, Araha.10017s0003,
Araha.17735s0001, Araha.3451s0007, Araha.6761s0006, Araha.1407s0001, Araha.0138s0019, Araha.0513s0001, Araha.6074s0005, Araha.9394s0002, Araha.16492s0002, Araha.0129s0003, Araha.0488s0002, Araha.11630s0010, Araha.9698s0001, Araha.23957s0001, Araha.34499s0001, Araha.3578s0007, Araha.21828s0003, Araha.14387s0015, Araha.1643s0002, Araha.35465s0005, Araha.33639s0003, Araha.2119s0014, Araha.14574s0008, Araha.12871s0002, Araha.0785s0001,
Araha.11745s0003, Araha.0018s0011, Araha.17616s0012, Araha.23444s0008, Araha.1623s0006, Araha.17298s0003, Araha.4168s0013, Araha.1407s0007, Araha.22795s0004, Araha.22585s0002, Araha.0028s0008, Araha.8775s0001, Araha.59727s0002, Araha.8354s0002, Araha.18829s0001, Araha.8818s0009, Araha.10868s0003, Araha.6662s0002, Araha.3425s0002, Araha.2048s0003, Araha.13956s0007, Araha.28176s0001, Araha.24719s0002, Araha.25308s0001, Araha.21478s0010,
Araha.2431s0002, Araha.57632s0001, Araha.1578s0019, Araha.11100s0002, Araha.3199s0027, Araha.8671s0011, Araha.52466s0001, Araha.2525s0001, Araha.2769s0006, Araha.26432s0002, Araha.47392s0001, Araha.16112s0002, Araha.70266s0001, Araha.8008s0007, Araha.32804s0001, Araha.1854s0007, Araha.25099s0010, Araha.4931s0007, Araha.0838s0001, Araha.14182s0001, Araha.3134s0020, Araha.5988s0002, Araha.1261s0008, Araha.47651s0003, Araha.12661s0002,
Araha.0783s0010, Araha.21360s0003, Araha.67621s0002, Araha.3093s0013, Araha.4860s0009, Araha.3362s0012, Araha.3595s0007, Araha.13178s0013, Araha.0473s0003, Araha.1153s0001, Araha.1786s0014, Araha.7283s0001, Araha.6040s0002, Araha.1407s0004, Araha.12376s0004, Araha.34438s0002, Araha.17390s0007, Araha.7369s0013, Araha.2912s0005, Araha.7955s0003, Araha.7832s0001, Araha.30488s0001, Araha.1503s0014, Araha.1057s0007, Araha.35276s0006,
Araha.7208s0004, Araha.12789s0001, Araha.1474s0005, Araha.0024s0008, Araha.28223s0001, Araha.17360s0001, Araha.1988s0002, Araha.5427s0002, Araha.22420s0001, Araha.25314s0002, Araha.20560s0002, Araha.0396s0003, Araha.15990s0002, Araha.5498s0004, Araha.6161s0002, Araha.27914s0001, Araha.0059s0001, Araha.3405s0003, Araha.2878s0028, Araha.17406s0006, Araha.27877s0002, Araha.0173s0009, Araha.9877s0003, Araha.6716s0001, Araha.5644s0008,
Araha.3398s0001, Araha.19245s0002, Araha.9041s0005, Araha.0846s0002, Araha.21372s0007, Araha.5452s0001, Araha.18845s0001, Araha.3499s0003, Araha.2152s0047, Araha.6841s0003, Araha.11492s0002, Araha.12291s0011, Araha.6365s0006, Araha.1373s0001, Araha.6970s0004, Araha.1696s0006, Araha.25299s0006, Araha.32690s0005, Araha.7562s0003, Araha.3868s0016, Araha.2044s0003, Araha.2690s0002, Araha.36504s0001, Araha.16488s0010, Araha.1483s0005,
Araha.0295s0002, Araha.15684s0002, Araha.12043s0001, Araha.29413s0007, Araha.4496s0003, Araha.6174s0002, Araha.3440s0004, Araha.12389s0001, Araha.7612s0024, Araha.59632s0001, Araha.0656s0001, Araha.4197s0016, Araha.24710s0003, Araha.3499s0008, Araha.1735s0008, Araha.0018s0019, Araha.6251s0002, Araha.0086s0002, Araha.45767s0001, Araha.2258s0016, Araha.37876s0003, Araha.2740s0001, Araha.1138s0009, Araha.13291s0002, Araha.4092s0014,
Araha.1790s0002, Araha.31765s0001, Araha.10766s0011, Araha.20861s0001, Araha.32105s0001, Araha.10294s0019, Araha.1138s0013, Araha.8526s0002, Araha.3403s0005, Araha.5052s0028, Araha.5101s0002, Araha.4197s0020, Araha.29413s0009, Araha.27695s0002, Araha.1615s0002, Araha.10586s0004, Araha.0838s0009, Araha.24747s0001, Araha.28434s0001, Araha.10835s0001, Araha.17825s0009, Araha.12476s0001, Araha.9089s0005, Araha.0764s0010, Araha.12133s0006,
Araha.0297s0004, Araha.3091s0009, Araha.9156s0002, Araha.5132s0001, Araha.24337s0009, Araha.0897s0009, Araha.2360s0001, Araha.9010s0002, Araha.1744s0006, Araha.0620s0015, Araha.20436s0004, Araha.28366s0002, Araha.3837s0014, Araha.2773s0029, Araha.7166s0006, Araha.1845s0002, Araha.21828s0007, Araha.11756s0291, Araha.23334s0008, Araha.21834s0002, Araha.0501s0002, Araha.4024s0015, Araha.11737s0010, Araha.12632s0007, Araha.12619s0010,
Araha.6282s0002, Araha.17924s0002, Araha.12485s0001, Araha.11129s0003, Araha.18316s0002, Araha.33970s0001, Araha.1822s0006, Araha.9358s0001, Araha.9118s0002, Araha.58172s0001, Araha.2490s0028, Araha.21478s0003, Araha.14511s0002, Araha.5618s0003, Araha.16136s0004, Araha.7206s0003, Araha.21181s0001, Araha.0689s0014, Araha.7363s0002, Araha.1412s0003, Araha.0838s0016, Araha.31379s0002, Araha.18444s0003, Araha.21866s0001, Araha.48675s0006,
Araha.38709s0001, Araha.8888s0003, Araha.12605s0013, Araha.19188s0004, Araha.29128s0005, Araha.46415s0003, Araha.9535s0001, Araha.12632s0004, Araha.18658s0002, Araha.21152s0004, Araha.28654s0001, Araha.0881s0017, Araha.6551s0005, Araha.30177s0009, Araha.24127s0003, Araha.4229s0019, Araha.5498s0003, Araha.30810s0001, Araha.19350s0009, Araha.1192s0006, Araha.22442s0002, Araha.8907s0001, Araha.2431s0001, Araha.15671s0003, Araha.27173s0005,
Araha.2637s0022, Araha.9554s0002, Araha.10518s0007, Araha.13672s0016, Araha.0418s0002, Araha.0539s0002, Araha.7805s0012, Araha.28272s0005, Araha.5970s0001, Araha.7369s0014, Araha.18327s0004, Araha.18459s0012, Araha.18004s0004, Araha.43982s0006, Araha.7100s0006, Araha.13385s0001, Araha.1252s0019, Araha.21654s0003, Araha.2133s0004, Araha.0971s0021, Araha.3365s0004, Araha.4874s0002, Araha.68811s0002, Araha.0303s0003, Araha.9570s0005,
Araha.10766s0007, Araha.20442s0001, Araha.6538s0007, Araha.20296s0002, Araha.0656s0015, Araha.9764s0014, Araha.21295s0002, Araha.5140s0004, Araha.11074s0004, Araha.6808s0003, Araha.40035s0001, Araha.4965s0001, Araha.19964s0002, Araha.1832s0006, Araha.12666s0006, Araha.3034s0014, Araha.40385s0002, Araha.4822s0005, Araha.7747s0003, Araha.49142s0001, Araha.24237s0007, Araha.11630s0012, Araha.2561s0017, Araha.2211s0001, Araha.7846s0004,
Araha.64421s0001, Araha.0138s0029, Araha.36389s0002, Araha.24789s0001, Araha.36362s0004, Araha.0490s0005, Araha.10656s0013, Araha.9041s0006, Araha.7720s0001, Araha.38372s0007, Araha.7961s0007, Araha.7683s0006, Araha.17146s0001, Araha.4685s0003, Araha.0443s0010, Araha.3761s0005, Araha.2878s0006, Araha.20140s0001, Araha.27996s0008, Araha.14597s0001, Araha.43815s0001, Araha.5488s0001, Araha.2415s0008, Araha.56769s0001, Araha.11756s0426,
Araha.1612s0017, Araha.2449s0013, Araha.4168s0008, Araha.13599s0001, Araha.24172s0002, Araha.38304s0001, Araha.32065s0002, Araha.10976s0012, Araha.37800s0001, Araha.22304s0001, Araha.16804s0020, Araha.10590s0002, Araha.10424s0001, Araha.10835s0007, Araha.1612s0012, Araha.34948s0001, Araha.8608s0001, Araha.0091s0021, Araha.45504s0002, Araha.2866s0016, Araha.13094s0001, Araha.3685s0001, Araha.3539s0022, Araha.9878s0005, Araha.12732s0016,
Araha.30018s0002, Araha.29402s0003, Araha.3111s0004, Araha.7885s0003, Araha.39199s0005, Araha.1807s0010, Araha.2549s0006, Araha.2449s0004, Araha.3055s0003, Araha.5006s0003, Araha.11664s0007, Araha.3034s0016, Araha.21176s0008, Araha.5498s0021, Araha.11126s0015, Araha.67904s0002, Araha.0746s0004, Araha.10896s0002, Araha.5008s0004, Araha.1192s0010, Araha.0503s0010, Araha.19012s0001, Araha.16265s0002, Araha.4584s0001, Araha.10586s0005,
Araha.19287s0004, Araha.6394s0005, Araha.33985s0002, Araha.34731s0003, Araha.10095s0001, Araha.10825s0003, Araha.18890s0003, Araha.19321s0007, Araha.42842s0001, Araha.0890s0007, Araha.7363s0007, Araha.14376s0005, Araha.3147s0013, Araha.24211s0001, Araha.67016s0001, Araha.14782s0005, Araha.66859s0002, Araha.12896s0004, Araha.1122s0008, Araha.0330s0010, Araha.69061s0002, Araha.19012s0003, Araha.50307s0003, Araha.4837s0003, Araha.12428s0002,
Araha.0881s0009, Araha.32575s0002, Araha.35673s0005, Araha.4629s0006, Araha.15627s0018, Araha.3601s0002, Araha.31673s0011, Araha.25808s0001, Araha.6236s0016, Araha.5052s0040, Araha.42864s0002, Araha.4507s0022, Araha.2549s0012, Araha.1853s0011, Araha.6174s0012, Araha.7802s0024, Araha.4996s0016, Araha.11952s0004, Araha.20181s0001, Araha.12684s0003, Araha.24007s0001, Araha.35607s0012, Araha.10976s0014, Araha.9459s0001, Araha.1854s0002,
Araha.4657s0004, Araha.12240s0002, Araha.4802s0007, Araha.30820s0002, Araha.5052s0034, Araha.0971s0017, Araha.8162s0004, Araha.8674s0018, Araha.19829s0001, Araha.7913s0002, Araha.2152s0040, Araha.5397s0004, Araha.5150s0002, Araha.0351s0006, Araha.5856s0013, Araha.3091s0014, Araha.11756s0236, Araha.5344s0006, Araha.24910s0001, Araha.12053s0021, Araha.13143s0001, Araha.12162s0001, Araha.2258s0015, Araha.9059s0007, Araha.30220s0002,
Araha.38174s0002, Araha.23250s0002, Araha.29736s0002, Araha.9925s0010, Araha.0665s0011, Araha.18846s0005, Araha.2176s0001, Araha.55270s0001, Araha.3105s0021, Araha.6867s0001, Araha.23960s0001, Araha.70058s0003, Araha.4531s0028, Araha.63922s0001, Araha.8674s0008, Araha.4536s0005, Araha.1657s0013, Araha.24257s0001, Araha.1919s0001, Araha.39953s0003, Araha.7551s0005, Araha.4168s0001, Araha.17406s0001, Araha.16804s0004, Araha.0173s0014,
Araha.22206s0002, Araha.5102s0009, Araha.2923s0006, Araha.11756s0095, Araha.10968s0004, Araha.2296s0023, Araha.37947s0008, Araha.7683s0010, Araha.2989s0005, Araha.5131s0007, Araha.10294s0002, Araha.2310s0013, Araha.17006s0002, Araha.28698s0001, Araha.49938s0001, Araha.1373s0009, Araha.12619s0001, Araha.12544s0006, Araha.3822s0001, Araha.11864s0001, Araha.13048s0002, Araha.19219s0002, Araha.0323s0007, Araha.15624s0006, Araha.10135s0004,
Araha.35413s0002, Araha.11010s0008, Araha.8175s0024, Araha.41220s0006, Araha.38521s0003, Araha.4584s0003, Araha.17452s0001, Araha.27797s0003, Araha.0689s0011, Araha.21010s0011, Araha.10772s0009, Araha.3097s0003, Araha.4706s0008, Araha.14454s0006, Araha.8819s0006, Araha.2763s0001, Araha.28595s0001, Araha.11377s0002, Araha.8335s0005, Araha.4474s0004, Araha.4881s0006, Araha.10230s0011, Araha.7206s0013, Araha.5843s0008, Araha.8772s0005,
Araha.14819s0008, Araha.2816s0001, Araha.11429s0003, Araha.0773s0006, Araha.4968s0011, Araha.7837s0010, Araha.21362s0008, Araha.1057s0006, Araha.0912s0001, Araha.3403s0010, Araha.24820s0006, Araha.12226s0002, Araha.6538s0010, Araha.37885s0004, Araha.18278s0005, Araha.1561s0002, Araha.15162s0003, Araha.12263s0005, Araha.1407s0019, Araha.1403s0007, Araha.13672s0002, Araha.2878s0024, Araha.8269s0002, Araha.1826s0002, Araha.3696s0017,
Araha.28833s0001, Araha.4128s0001, Araha.0617s0002, Araha.3365s0025, Araha.28833s0003, Araha.1323s0013, Araha.24857s0007, Araha.12795s0009, Araha.13762s0001, Araha.5185s0003, Araha.9848s0001, Araha.39953s0002, Araha.6678s0011, Araha.32703s0011, Araha.10616s0002, Araha.32749s0001, Araha.9062s0006, Araha.25874s0002, Araha.20874s0001, Araha.6249s0007, Araha.3205s0024, Araha.5635s0013, Araha.13516s0010, Araha.23687s0001, Araha.3055s0005,
Araha.26152s0002, Araha.1138s0028, Araha.1976s0005, Araha.31379s0006, Araha.2426s0006, Araha.2315s0001, Araha.1122s0013, Araha.12224s0007, Araha.3105s0045, Araha.4822s0003, Araha.19445s0001, Araha.7717s0001, Araha.5836s0002, Araha.17376s0002, Araha.4629s0010, Araha.7784s0003, Araha.2549s0011, Araha.2632s0002, Araha.12408s0005, Araha.6734s0002, Araha.0525s0012, Araha.7283s0014, Araha.2773s0009, Araha.10862s0002, Araha.0293s0001,
Araha.66192s0001, Araha.0173s0020, Araha.16042s0003, Araha.0323s0001, Araha.21700s0003, Araha.15805s0005, Araha.53434s0001, Araha.7612s0012, Araha.0391s0014, Araha.15909s0002, Araha.38918s0003, Araha.7683s0009, Araha.1612s0010, Araha.2295s0003, Araha.34311s0003, Araha.25535s0001, Araha.14169s0008, Araha.23752s0005, Araha.4575s0011, Araha.3868s0017, Araha.4416s0004, Araha.7037s0004, Araha.3539s0006, Araha.5645s0001, Araha.9061s0005,
Araha.2912s0004, Araha.37774s0001, Araha.61722s0001, Araha.3919s0001, Araha.20713s0002, Araha.4860s0020, Araha.12776s0001, Araha.27810s0003, Araha.2965s0002, Araha.48242s0001, Araha.29463s0001, Araha.5204s0010, Araha.18278s0002, Araha.29529s0001, Araha.3868s0015, Araha.2369s0005, Araha.11825s0002, Araha.11756s0406, Araha.4080s0005, Araha.7612s0005, Araha.6022s0015, Araha.2497s0001, Araha.69862s0001, Araha.9544s0008, Araha.28403s0001,
Araha.10007s0011, Araha.13184s0017, Araha.13521s0003, Araha.2114s0001, Araha.29206s0003, Araha.8729s0004, Araha.21147s0001, Araha.1602s0006, Araha.2234s0001, Araha.38495s0002, Araha.41446s0001, Araha.6923s0002, Araha.22906s0001, Araha.35400s0003, Araha.11551s0021, Araha.4531s0017, Araha.67868s0001, Araha.5039s0002, Araha.4747s0002, Araha.0783s0013, Araha.4285s0008, Araha.0948s0005, Araha.28944s0007, Araha.7406s0019, Araha.14463s0002,
Araha.2699s0006, Araha.2412s0003, Araha.14540s0002, Araha.5540s0003, Araha.17083s0001, Araha.16488s0014, Araha.12075s0001, Araha.48013s0001, Araha.4378s0007, Araha.12824s0002, Araha.1407s0016, Araha.14034s0002, Araha.18108s0002, Araha.3147s0014, Araha.13225s0001, Araha.8614s0004, Araha.2816s0008, Araha.1421s0003, Araha.7283s0007, Araha.29402s0004, Araha.4647s0019, Araha.18459s0021, Araha.5942s0008, Araha.11840s0008, Araha.9679s0001,
Araha.8490s0020, Araha.8117s0003, Araha.1744s0012, Araha.1421s0013, Araha.2674s0005, Araha.4414s0021, Araha.23987s0001, Araha.13672s0009, Araha.33049s0008, Araha.43003s0002, Araha.6900s0012, Araha.8674s0015, Araha.2214s0001, Araha.24948s0002, Araha.40652s0001, Araha.5150s0010, Araha.3702s0013, Araha.2977s0003, Araha.14511s0003, Araha.25503s0003, Araha.15828s0003, Araha.11372s0006, Araha.4706s0034, Araha.5647s0010, Araha.9544s0003,
Araha.5514s0003, Araha.25099s0011, Araha.1827s0001, Araha.3362s0017, Araha.6022s0017, Araha.52512s0001, Araha.30177s0014, Araha.20713s0005, Araha.4229s0005, Araha.3112s0004, Araha.3284s0012, Araha.20653s0005, Araha.20895s0002, Araha.39200s0004, Araha.2668s0004, Araha.35014s0001, Araha.68809s0001, Araha.3403s0024, Araha.36362s0001, Araha.14911s0003, Araha.1164s0007, Araha.33063s0001, Araha.31350s0004, Araha.17006s0009, Araha.12408s0004,
Araha.5833s0001, Araha.11372s0010, Araha.24337s0004, Araha.3609s0001, Araha.4706s0012, Araha.33985s0006, Araha.11715s0002, Araha.13525s0013, Araha.13863s0003, Araha.7166s0009, Araha.11658s0002, Araha.9274s0009, Araha.9772s0001, Araha.1578s0012, Araha.5904s0004, Araha.2167s0005, Araha.4706s0020, Araha.3072s0004, Araha.0728s0002, Araha.6121s0003, Araha.5396s0005, Araha.17796s0001, Araha.3868s0018, Araha.17879s0006, Araha.15352s0006,
Araha.5039s0003, Araha.0632s0028, Araha.8175s0023, Araha.42154s0001, Araha.20986s0001, Araha.12792s0003, Araha.4531s0005, Araha.1791s0002, Araha.4189s0006, Araha.5929s0001, Araha.4996s0015, Araha.21983s0003, Araha.5421s0005, Araha.2161s0004, Araha.1790s0007, Araha.7025s0003, Araha.23810s0004, Araha.37919s0001, Araha.25656s0001, Araha.30893s0007, Araha.6699s0001, Araha.28487s0006, Araha.5618s0009, Araha.2594s0005, Araha.14007s0014,
Araha.23803s0003, Araha.24955s0004, Araha.8689s0015, Araha.18075s0006, Araha.21083s0003, Araha.24814s0002, Araha.24820s0005, Araha.3034s0043, Araha.0027s0003, Araha.44686s0001, Araha.1545s0005, Araha.33550s0002, Araha.3112s0005, Araha.6859s0001, Araha.11107s0002, Araha.0138s0033, Araha.14524s0007, Araha.27530s0002, Araha.43006s0001, Araha.6257s0012, Araha.0632s0019, Araha.28802s0002, Araha.4066s0007, Araha.9599s0002, Araha.2449s0008,
Araha.26365s0003, Araha.2822s0003, Araha.6729s0013, Araha.1853s0005, Araha.26553s0001, Araha.18327s0003, Araha.0890s0005, Araha.15990s0006, Araha.14123s0001, Araha.8408s0001, Araha.3105s0004, Araha.1503s0009, Araha.9581s0006, Araha.4704s0002, Araha.1612s0016, Araha.1435s0011, Araha.5534s0014, Araha.37823s0001, Araha.3550s0003, Araha.3097s0006, Araha.4834s0005, Araha.6699s0005, Araha.5970s0002, Araha.2214s0025, Araha.1101s0005,
Araha.1403s0012, Araha.4531s0012, Araha.6929s0004, Araha.9231s0002, Araha.8705s0004, Araha.2660s0002, Araha.9818s0001, Araha.35375s0001, Araha.2792s0005, Araha.11745s0006, Araha.0330s0008, Araha.17454s0008, Araha.11756s0028, Araha.4531s0015, Araha.13516s0017, Araha.0279s0003, Araha.31673s0017, Araha.2878s0015, Araha.7640s0005, Araha.0306s0007, Araha.25299s0002, Araha.6418s0002, Araha.28244s0005, Araha.0105s0011, Araha.1512s0005

Regulon: Araha.2214s0024 targets
